A KEGG organism pathway
Organism: Comamonas squillarum (Prokaryotes > Bacteria > Betaproteobacteria > Comamonas)
Derived from the reference map by orthology, which does not show that the pathway is active here.
Only part of this genome's gene assignments is listed here.

[Reaction sequence 1]
1) D-Fructose 6-phosphate + D-Glyceraldehyde 3-phosphate <=> D-Erythrose 4-phosphate + D-Xylulose 5-phosphate (R01067, EC 2.2.1.1). Catalysed by transketolase: tkt (N4T19_16950).
2) D-Erythrose 4-phosphate + D-Fructose 6-phosphate <=> Sedoheptulose 7-phosphate + D-Glyceraldehyde 3-phosphate. Sedoheptulose 7-phosphate + D-Glyceraldehyde 3-phosphate <=> D-Erythrose 4-phosphate + D-Fructose 6-phosphate (R08575, EC 2.2.1.2). Catalysed by transaldolase: tal (N4T19_20600).
3) Sedoheptulose 7-phosphate + D-Glyceraldehyde 3-phosphate <=> D-Ribose 5-phosphate + D-Xylulose 5-phosphate (R01641, EC 2.2.1.1). Catalysed by transketolase: tkt.
4) D-Xylulose 5-phosphate <=> D-Ribulose 5-phosphate. D-Ribulose 5-phosphate <=> D-Xylulose 5-phosphate (R01529, EC 5.1.3.1). Catalysed by ribulose-phosphate 3-epimerase: rpe (N4T19_13630).
5) D-Ribulose 5-phosphate <=> D-Ribose 5-phosphate. D-Ribose 5-phosphate <=> D-Ribulose 5-phosphate (R01056, EC 5.3.1.6). Catalysed by ribose 5-phosphate isomerase A: rpiA (N4T19_04625).

[Reaction sequence 2 (genes listed for only part of it)]
1) beta-D-Glucose 6-phosphate => D-Glucono-1,5-lactone 6-phosphate. beta-D-Glucose 6-phosphate + NADP+ <=> D-Glucono-1,5-lactone 6-phosphate + NADPH + H+ (R02736, EC 1.1.1.363, 1.1.1.49). Catalysed by glucose-6-phosphate 1-dehydrogenase: zwf (N4T19_20595). Alternatively: beta-D-Glucose 6-phosphate + NAD+ <=> D-Glucono-1,5-lactone 6-phosphate + NADH + H+ (R10907, EC 1.1.1.363). Catalysed by glucose-6-phosphate 1-dehydrogenase: zwf.
2) D-Glucono-1,5-lactone 6-phosphate => 6-Phospho-D-gluconate. Reaction R02035.
3) 6-Phospho-D-gluconate => D-Ribulose 5-phosphate. Reaction R01528 or R10221.
4) D-Ribulose 5-phosphate <=> D-Xylulose 5-phosphate. Reaction R01529 (rpe), as in step 4 of reaction sequence 1.
5) From the product of step 3: D-Ribulose 5-phosphate <=> D-Ribose 5-phosphate. Reaction R01056 (rpiA), as in step 5 of reaction sequence 1.
6) D-Ribose 5-phosphate + D-Xylulose 5-phosphate <=> Sedoheptulose 7-phosphate + D-Glyceraldehyde 3-phosphate. Reaction R01641 (tkt), as in step 3 of reaction sequence 1.
7) Sedoheptulose 7-phosphate + D-Glyceraldehyde 3-phosphate <=> D-Erythrose 4-phosphate + D-Fructose 6-phosphate. Reaction R08575 (tal), as in step 2 of reaction sequence 1.
8) D-Erythrose 4-phosphate + D-Xylulose 5-phosphate <=> D-Fructose 6-phosphate + D-Glyceraldehyde 3-phosphate. Reaction R01067 (tkt), as in step 1 of reaction sequence 1.
9) D-Fructose 6-phosphate <=> alpha-D-Glucose 6-phosphate. alpha-D-Glucose 6-phosphate <=> D-Fructose 6-phosphate (R13199, EC 5.3.1.9). Catalysed by glucose-6-phosphate isomerase: pgi (N4T19_20605).
10) alpha-D-Glucose 6-phosphate <=> beta-D-Glucose 6-phosphate (R02739, EC 5.3.1.9). Catalysed by glucose-6-phosphate isomerase: pgi.

[Reaction sequence 3 (genes listed for only part of it)]
1) beta-D-Glucose 6-phosphate => D-Glucono-1,5-lactone 6-phosphate. Reaction R02736 (zwf), as in step 1 of reaction sequence 2.
2) D-Glucono-1,5-lactone 6-phosphate => 6-Phospho-D-gluconate. Reaction R02035.
3) 6-Phospho-D-gluconate => 2-Dehydro-3-deoxy-6-phospho-D-gluconate. 6-Phospho-D-gluconate <=> 2-Dehydro-3-deoxy-6-phospho-D-gluconate + H2O (R02036, EC 4.2.1.12). Catalysed by phosphogluconate dehydratase: edd (N4T19_04820).
4) 2-Dehydro-3-deoxy-6-phospho-D-gluconate <=> D-Glyceraldehyde 3-phosphate + Pyruvate (R05605, EC 4.1.2.14). Catalysed by 2-dehydro-3-deoxyphosphogluconate aldolase / (4S)-4-hydroxy-2-oxoglutarate aldolase: eda (N4T19_04815).

[Further reactions]
- D-Fructose 1,6-bisphosphate <=> D-Glyceraldehyde 3-phosphate. D-Fructose 1,6-bisphosphate <=> Glycerone phosphate + D-Glyceraldehyde 3-phosphate (R01068, EC 4.1.2.13). Catalysed by fructose-bisphosphate aldolase, class II: fba (N4T19_18305).
- 6-Phospho-D-gluconate => 6-Phospho-2-dehydro-D-gluconate. 6-Phospho-D-gluconate + NAD+ <=> 6-Phospho-2-dehydro-D-gluconate + NADH + H+ (R02032, EC 1.1.1.43). Catalysed by phosphogluconate 2-dehydrogenase: N4T19_16680.
- 6-Phospho-D-gluconate => 6-Phospho-2-dehydro-D-gluconate. 6-Phospho-D-gluconate + NADP+ <=> 6-Phospho-2-dehydro-D-gluconate + NADPH + H+ (R02034, EC 1.1.1.43). Catalysed by phosphogluconate 2-dehydrogenase: N4T19_16680.
- alpha-D-Glucose 6-phosphate <=> beta-D-Fructose 6-phosphate (R02740, EC 5.3.1.9). Catalysed by glucose-6-phosphate isomerase: pgi.
- D-Ribose <=> D-Ribose 5-phosphate. ATP + D-Ribose <=> ADP + D-Ribose 5-phosphate (R01051, EC 2.7.1.15). Catalysed by ribokinase: rbsK (N4T19_15270).
- Deoxyribose <=> 2-Deoxy-D-ribose 5-phosphate. 2-Deoxy-D-ribose 5-phosphate + ADP <=> Deoxyribose + ATP (R02750, EC 2.7.1.15). Catalysed by ribokinase: rbsK.

Name of this pathway: Pentose phosphate pathway - Comamonas squillarum
KEGG pathway csqu00030
Class: Metabolism > Carbohydrate metabolism

[Modules complete in this genome]
- Pentose phosphate pathway, non-oxidative phase, fructose-6P => ribose-5P (M00007)
